Glutamine biosynthesis in Dokdonella koreensis DS-123

Genome GCF_001632775.1 (Gammaproteobacteria); 6 of 6 orthologous groups present.

- GdhA, Glutamate dehydrogenase (COG0334; EC 1.4.1.2;EC 1.4.1.4): I596_RS05400 (WP_067645251.1, 367 aa)
  L-glutamate + NAD(+) + H2O = 2-oxoglutarate + NH4(+) + NADH + H(+); L-glutamate + NADP(+) + H2O = 2-oxoglutarate + NH4(+) + NADPH + H(+)
- GlnA, Glutamine synthetase (COG0174; EC 6.3.1.2): I596_RS17215 (WP_067650780.1, 469 aa)
  L-glutamate + NH4(+) + ATP = L-glutamine + ADP + phosphate + H(+)
- GltB1, Glutamate synthase domain 1 (COG0067; EC 1.4.1.13): I596_RS09875 (WP_067647144.1, 1488 aa)
  2 L-glutamate + NADP(+) = L-glutamine + 2-oxoglutarate + NADPH + H(+)
- GltB2, Glutamate synthase domain 2 (COG0069; EC 1.4.1.13): I596_RS09875 (WP_067647144.1, 1488 aa), I596_RS17105 (WP_083965686.1, 546 aa)
  2 L-glutamate + NADP(+) = L-glutamine + 2-oxoglutarate + NADPH + H(+)
- GltB3, Glutamate synthase domain 3 (COG0070; EC 1.4.1.13): I596_RS09875 (WP_067647144.1, 1488 aa)
  2 L-glutamate + NADP(+) = L-glutamine + 2-oxoglutarate + NADPH + H(+)
- GltD, NADPH-dependent glutamate synthase small chain (COG0493; EC 1.4.1.13): I596_RS09880 (WP_067647147.1, 474 aa), I596_RS14165 (WP_067652025.1, 672 aa)
  2 L-glutamate + NADP(+) = L-glutamine + 2-oxoglutarate + NADPH + H(+)
